NAD(+) biosynthesis in Paracidovorax valerianellae

Class: Cofactor biosynthesis. Proteins placed by automatic annotation (unreviewed entries).

Sub-pathway: NAD(+) from deamido-NAD(+) (L-Gln route)
Step 1 of 1: NAD(+) synthase (glutamine-hydrolyzing) (EC 6.3.5.1). Genes: nadE (SAMN05192589_105121, A0A1G6TEH2), nadE (SAMN05192589_106140, A0A1G6UPI5)
  deamido-NAD(+) + L-glutamine + ATP + H2O = L-glutamate + AMP + diphosphate + NAD(+) + H(+) [RHEA:24384]

Sub-pathway: NAD(+) from deamido-NAD(+) (ammonia route)
Step 1 of 1: NAD(+) synthase (EC 6.3.1.5). Genes: nadE (SAMN05192589_101292, A0A1G6J0U8)
  deamido-NAD(+) + NH4(+) + ATP = AMP + diphosphate + NAD(+) + H(+) [RHEA:21188]

Sub-pathway: iminoaspartate from L-aspartate (oxidase route)
Step 1 of 1: L-aspartate oxidase (EC 1.4.3.16). Genes: SAMN05192589_103221 (A0A1G6PGM9)
  L-aspartate + O2 = iminosuccinate + H2O2 [RHEA:25876]

Sub-pathway: nicotinate D-ribonucleotide from nicotinate
Step 1 of 1: nicotinate phosphoribosyltransferase (EC 6.3.4.21). Genes: pncB (SAMN05192589_101338, A0A1G6J879), pncB (SAMN05192589_105120, A0A1G6TCK0)
  5-phospho-alpha-D-ribose 1-diphosphate + nicotinate + ATP + H2O = nicotinate beta-D-ribonucleotide + ADP + phosphate + diphosphate [RHEA:36163]

Sub-pathway: quinolinate from L-kynurenine
Step 2 of 3: kynureninase (EC 3.7.1.3). Genes: kynU (SAMN05192589_107158, A0A1G6VWJ3)
  3-hydroxy-L-kynurenine + H2O = 3-hydroxyanthranilate + L-alanine + H(+) [RHEA:25143]
  L-kynurenine + H2O = anthranilate + L-alanine + H(+) [RHEA:16813]

Sub-pathway: quinolinate from iminoaspartate
Step 1 of 1: quinolinate synthase (EC 2.5.1.72). Genes: SAMN05192589_103231 (A0A1G6PHS5)
  iminosuccinate + dihydroxyacetone phosphate = quinolinate + phosphate + 2 H2O + H(+) [RHEA:25888]

Sub-pathway: nicotinate D-ribonucleotide from quinolinate
Step 1 of 1: nicotinate-nucleotide diphosphorylase (carboxylating) (EC 2.4.2.19). Genes: SAMN05192589_103232 (A0A1G6PG44)
  nicotinate beta-D-ribonucleotide + CO2 + diphosphate = quinolinate + 5-phospho-alpha-D-ribose 1-diphosphate + 2 H(+) [RHEA:12733]
